MapMan bin: Protein translocation > endoplasmic reticulum > co-translational insertion system > SRP (signal recognition particle) complex > component SRP72
Species: Vaccinium macrocarpon
Database: MapMan bin assignment (PLAZA 5.0)
Identifier: 23.3.1.1.2
Parent bin: Protein translocation > endoplasmic reticulum > co-translational insertion system > SRP (signal recognition particle) complex

Genes assigned to this bin (1):
- vmacro01091
